Chromatin organisation > post-translational histone modification > histone lysine methylation > AOD group histone demethylase activities > lysine-specific demethylase (LDL/KDM1)
Populus trichocarpa, MapMan bin assignment (PLAZA 5.0)

Identifier: 12.3.3.7.1
Parent bin: Chromatin organisation > post-translational histone modification > histone lysine methylation > AOD group histone demethylase activities

Genes assigned to this bin (4):
- LOC7460853 (lysine-specific histone demethylase 1 homolog 2)
- LOC7463452 (protein FLOWERING LOCUS D)
- LOC7494936 (protein FLOWERING LOCUS D)
- LOC7496880 (lysine-specific histone demethylase 1 homolog 1)
